Target: Mcm5
Organism: Rattus norvegicus (translated from human by orthology)
Evidence: text mining, prediction, high-throughput screens or automatic expansion of pathway diagrams; not curated as such by hand
Identifier: E9PTS4

Text-mined or predicted regulation:
1. Transcription factors without a cited paper, each regulates transcription of Mcm5: A0A8I5ZMQ8 [ENCODE-distal, PAZAR, DoRothEA confidence D]; Egr1, Esr1, Ets1, Fos, Foxa1, Foxp1, Hnf4a, Spi1, Tfap2c [PAZAR, DoRothEA confidence D]; Ep300, Rad21 [ENCODE-distal]; Irf3, Satb1, Smad5 [ReMap, DoRothEA confidence D]; Myc [RegNetwork, TRED, DoRothEA confidence D]; Nfyb [ENCODE-proximal, ReMap, DoRothEA confidence D]